Galactose metabolism in Actinidia rufa

Class: Carbohydrate metabolism. Proteins placed by automatic annotation (unreviewed entries).

Member: UDP-glucose 4-epimerase (EC 5.1.3.2). Genes: Acr_15g0007520 (A0A7J0FTX1)
  UDP-alpha-D-glucose = UDP-alpha-D-galactose [RHEA:22168]
